Vitamin B12 metabolism in Bifidobacterium pseudocatenulatum ERR1204070
Subsystem of AGORA2 Bifidobacterium pseudocatenulatum ERR1204070, a genome-scale metabolic model of Bifidobacterium pseudocatenulatum ERR1204070, version 2.01. It holds 10 reactions.

1. Cobinamide adenyltransferase (CBIAT), EC 2.5.1.17
   ATP + Cobinamide + H+ <=> Adenosyl cobinamide + triphosphate(5-)  (cytosol)

2. Adenosyl cobinamide kinase (ADOCBIK), EC 2.7.1.156
   Adenosyl cobinamide + ATP => Adenosyl cobinamide phosphate + ADP + H+  (cytosol)

3. Adenosyl cobinamide phosphate guanyltransferase (ACBIPGT), EC 2.7.1.156
   Adenosyl cobinamide phosphate + GTP + H+ => Adenosine-GDP-cobinamide + Diphosphate  (cytosol)

4. Adenosylcobalamin 5-phosphate synthase (ADOCBLS), EC 3.1.3.73
   Adenosine-GDP-cobinamide + N1-(alpha-D-ribosyl)-5,6-dimethylbenzimidazole => Adenosylcobalamin + GMP + H+  (cytosol)

5. Oxygen Independent coproporphyrinogen-III oxidase (CPPPGO2), EC 1.3.99.22
   2 S-Adenosyl-L-methionine + Coproporphyrinogen III => 2 CO2 + 2 5-Deoxyadenosine + 2 L-methionine + Protoporphyrinogen IX  (cytosol)

6. protoporphyrinogen oxidase (anaerobic) (PPPGO3), EC 1.3.3.4
   3 Fumarate + Protoporphyrinogen IX => Protoporphyrin + 3 Succinate  (cytosol)

7. alpha-ribazole 5-phosphate phosphatase (RZ5PP), EC 3.1.3.-
   N1-(5-Phospho-alpha-D-ribosyl)-5,6-dimethylbenzimidazole + H2O => phosphate + N1-(alpha-D-ribosyl)-5,6-dimethylbenzimidazole  (cytosol)

8. uroporphyrinogen methyltransferase (UPP3MT), EC 2.1.1.107
   2 S-Adenosyl-L-methionine + Uroporphyrinogen III => 2 S-Adenosyl-L-homocysteine + dihydrosirohydrochlorin + H+  (cytosol)

9. sirohydrochlorin dehydrogenase (NAD) (SHCHD2), EC 1.3.1.76, 2.1.1.107
   dihydrosirohydrochlorin + NAD+ => H+ + NADH + sirohydrochlorin  (cytosol)

10. sirohydrochlorin ferrochelatase (SHCHF), EC 2.1.1.107, 1.3.1.76, 4.99.1.4
   Fe2+ + sirohydrochlorin => 3 H+ + Siroheme  (cytosol)